Reactions with no subsystem in Photobacterium phosphoreum (part 4 of 4)
Subsystem of Photobacterium_phosphoreum_MAG_03__testmultiplegenomes_RAST_fbamodel_SEED_model (TheMEMOLab/SalmonMicrobialGenomeAtlas_SMGA), a genome-scale metabolic model of Photobacterium phosphoreum. It holds 324 reactions and 289 genes.

reaction | equation | compartment | EC | gene rule | PMID
fatty-acid-CoA thioesterase (tetradecenoate) | H2O + Tetradecenoyl-CoA -> CoA + 2 H+ + tetradecenoate | cytosol_0 | - | Photobacterium_phosphoreum_MAG_03__testmultiplegenomes.RAST.CDS.3343 | -
3-hydroxyacyl-[acyl-carrier-protein] dehydratase (n-C16:1) | (R)-3-hydroxy-cis-palm-9-eoyl-[acyl-carrier protein] <-> H2O + trans-3-cis-9-palmitoleoyl-[acyl-carrier protein] | cytosol_0 | 4.2.1.61 | Photobacterium_phosphoreum_MAG_03__testmultiplegenomes.RAST.CDS.825 | -
polyphosphate kinase | ATP + Phosphate <-> ADP + PPi | cytosol_0 | 2.7.4.1 | Photobacterium_phosphoreum_MAG_03__testmultiplegenomes.RAST.CDS.2207 | -
aldehyde dehydrogenase (glyoxylate, NAD) | H2O + NAD + Glyoxalate <-> NADH + 2 H+ + Oxalate | cytosol_0 | - | Photobacterium_phosphoreum_MAG_03__testmultiplegenomes.RAST.CDS.1531 | -
N-Acetyl-D-glucosamine(anhydrous)N-Acetylmuramyl-tripeptide amidase | H2O + N-Acetyl-D-glucosamine(anhydrous)N-Acetylmuramyl-tripeptide <-> L-alanine-D-glutamate-meso-2,6-diaminoheptanedioate + N-Acetyl-D-glucosamine(anhydrous)N-Acetylmuramic acid | cytosol_0 | - | Photobacterium_phosphoreum_MAG_03__testmultiplegenomes.RAST.CDS.3029 or Photobacterium_phosphoreum_MAG_03__testmultiplegenomes.RAST.CDS.2257 | -
anhydrous-N-Acetylmuramyl-tripeptide amidase | H2O + 1,6-anhydrous-N-Acetylmuramyl-tripeptide <-> L-alanine-D-glutamate-meso-2,6-diaminoheptanedioate + 1,6-anhydrous-N-Acetylmuramate | cytosol_0 | - | Photobacterium_phosphoreum_MAG_03__testmultiplegenomes.RAST.CDS.3029 or Photobacterium_phosphoreum_MAG_03__testmultiplegenomes.RAST.CDS.2257 | -
1,6-anhydrous-N-Acetylmuramate kinase | H2O + ATP + 1,6-anhydrous-N-Acetylmuramate -> ADP + MurNAc 6-phosphate | cytosol_0 | - | Photobacterium_phosphoreum_MAG_03__testmultiplegenomes.RAST.CDS.1786 | -
anhydrous-N-Acetylmuramyl-tetrapeptide amidase | H2O + 1,6-anhydrous-N-Acetylmuramyl-tetrapeptide <-> L-alanine-D-glutamate-meso-2,6-diaminoheptanedioate-D-alanine + 1,6-anhydrous-N-Acetylmuramate | cytosol_0 | - | Photobacterium_phosphoreum_MAG_03__testmultiplegenomes.RAST.CDS.3029 or Photobacterium_phosphoreum_MAG_03__testmultiplegenomes.RAST.CDS.2257 | -
UDP-N-acetylmuramate:L-alanyl-gamma-D-glutamyl-meso-diaminopimelate-D-alanine ligase | ATP + UDP-MurNAc + L-alanine-D-glutamate-meso-2,6-diaminoheptanedioate-D-alanine -> ADP + Phosphate + H+ + UDP-N-acetylmuramoyl-L-alanyl-D-gamma-glutamyl-meso-2,6-diaminopimelate-D-alanine | cytosol_0 | - | Photobacterium_phosphoreum_MAG_03__testmultiplegenomes.RAST.CDS.3977 | -
isohexadecanoyl-Diacylglycerol kinase | ATP + 1,2-Diisohexadecanoyl-sn-glycerol -> ADP + 1,2-diisohexadecanoyl-sn-glycerol 3-phosphate | cytosol_0 | 2.7.1.107 | Photobacterium_phosphoreum_MAG_03__testmultiplegenomes.RAST.CDS.1107 | -
isohexadecanoyl-phosphatidate cytidylyltransferase | CTP + 1,2-diisohexadecanoyl-sn-glycerol 3-phosphate -> PPi + H+ + CDP-1,2-diisohexadecanoylglycerol | cytosol_0 | 2.7.7.41 | Photobacterium_phosphoreum_MAG_03__testmultiplegenomes.RAST.CDS.1187 | -
Lysophospholipase L2 (2-acylglycerophosphoglycerol, n-C14:1) | H2O + 2-Acyl-sn-glycero-3-phosphoglycerol tetradec-7-enoyl -> H+ + Glycerophosphoglycerol + tetradecenoate | cytosol_0 | 3.1.1.5 | Photobacterium_phosphoreum_MAG_03__testmultiplegenomes.RAST.CDS.653 or Photobacterium_phosphoreum_MAG_03__testmultiplegenomes.RAST.CDS.1669 or Photobacterium_phosphoreum_MAG_03__testmultiplegenomes.RAST.CDS.955 | -
iron (III) dicitrate transport via ABC system | H2O [cytosol_0] + ATP [cytosol_0] + 2 Citrate [extracellular_0] + fe3 [extracellular_0] -> ADP [cytosol_0] + Phosphate [cytosol_0] + H+ [cytosol_0] + 2 Citrate [cytosol_0] + fe3 [cytosol_0] | several | - | Photobacterium_phosphoreum_MAG_03__testmultiplegenomes.RAST.CDS.2884 | -
diacylglycerol kinase (n-C18:0) | ATP + 1,2-Diacyl-sn-glycerol dioctadecanoyl -> ADP + 1,2-dioctadecanoyl-sn-glycerol 3-phosphate | cytosol_0 | 2.7.1.107 | Photobacterium_phosphoreum_MAG_03__testmultiplegenomes.RAST.CDS.1107 | -
CDP-diacylglycerol synthetase (n-C18:0) | CTP + 1,2-dioctadecanoyl-sn-glycerol 3-phosphate -> PPi + H+ + CDP-1,2-dioctadecanoylglycerol | cytosol_0 | 2.7.7.41 | Photobacterium_phosphoreum_MAG_03__testmultiplegenomes.RAST.CDS.1187 | -
Poly(glycerol-phosphate) alpha-glucosyltransferase | 45 UDP-glucose + Prenol-45n teichoic acid <-> 45 UDP + Prenol-45n teichoic acid-glucose substituted | cytosol_0 | 2.4.1.52 | Photobacterium_phosphoreum_MAG_03__testmultiplegenomes.RAST.CDS.177 or Photobacterium_phosphoreum_MAG_03__testmultiplegenomes.RAST.CDS.4181 or Photobacterium_phosphoreum_MAG_03__testmultiplegenomes.RAST.CDS.4874 or Photobacterium_phosphoreum_MAG_03__testmultiplegenomes.RAST.CDS.4869 | -
3-Phospho-D-glyceroyl phosphate phosphohydrolase | H2O + 1,3-Bisphospho-D-glycerate -> Phosphate + H+ + 3-Phosphoglycerate | cytosol_0 | 3.6.1.7 | Photobacterium_phosphoreum_MAG_03__testmultiplegenomes.RAST.CDS.4251 or Photobacterium_phosphoreum_MAG_03__testmultiplegenomes.RAST.CDS.4023 | -
13-methyl-3-hydroxy-tetra-decanoyl-ACP hydro-lyase | 13-methyl-3-hydroxy-tetra-decanoyl-ACP <-> H2O + 13-methyl-trans-tetra-dec-2-enoyl-ACP | cytosol_0 | 4.2.1.0 | Photobacterium_phosphoreum_MAG_03__testmultiplegenomes.RAST.CDS.825 | -
isoheptadecanoyl-Diacylglycerol kinase | ATP + 1,2-Diisoheptadecanoyl-sn-glycerol <-> ADP + 1,2-diisoheptadecanoyl-sn-glycerol 3-phosphate | cytosol_0 | 2.7.1.107 | Photobacterium_phosphoreum_MAG_03__testmultiplegenomes.RAST.CDS.1107 | -
isoheptadecanoyl-phosphatidate cytidylyltransferase | CTP + 1,2-diisoheptadecanoyl-sn-glycerol 3-phosphate -> PPi + H+ + CDP-1,2-diisoheptadecanoylglycerol | cytosol_0 | 2.7.7.41 | Photobacterium_phosphoreum_MAG_03__testmultiplegenomes.RAST.CDS.1187 | -
3-hydroxyacyl-[acyl-carrier-protein] dehydratase (n-C18:0) | R-3-Hydroxyoctadecanoyl-acyl-carrierprotein- <-> H2O + trans-octadec-2-enoyl-[acyl-carrier protein] | cytosol_0 | 4.2.1.61 | Photobacterium_phosphoreum_MAG_03__testmultiplegenomes.RAST.CDS.1193 | -
10-methyl-3-hydroxy-dodecanoyl-ACP hydro-lyase | 10-methyl-3-hydroxy-dodecanoyl-ACP <-> H2O + 10-methyl-trans-dodec-2-enoyl-ACP | cytosol_0 | 4.2.1.0 | Photobacterium_phosphoreum_MAG_03__testmultiplegenomes.RAST.CDS.1193 or Photobacterium_phosphoreum_MAG_03__testmultiplegenomes.RAST.CDS.825 | -
3-Oxooctodecanoyl-ACP:malonyl-[acyl-carrier-protein] C-acyltransferase (decarboxylating) | hexadecanoyl-acp + Malonyl-acyl-carrierprotein- -> CO2 + ACP + 3-Oxooctodecanoyl-ACP | cytosol_0 | 2.3.1.0 | Photobacterium_phosphoreum_MAG_03__testmultiplegenomes.RAST.CDS.3134 or (Photobacterium_phosphoreum_MAG_03__testmultiplegenomes.RAST.CDS.2074 or Photobacterium_phosphoreum_MAG_03__testmultiplegenomes.RAST.CDS.1335) or Photobacterium_phosphoreum_MAG_03__testmultiplegenomes.RAST.CDS.4756 or Photobacterium_phosphoreum_MAG_03__testmultiplegenomes.RAST.CDS.4743 | -
3-Hydroxyoctodecanoyl-ACP:NADP+ oxidoreductase | NADPH + H+ + 3-Oxooctodecanoyl-ACP <-> NADP + 3-Hydroxyoctodecanoyl-ACP | cytosol_0 | 1.1.1.0 | Photobacterium_phosphoreum_MAG_03__testmultiplegenomes.RAST.CDS.2076 | -
trans-Octodec-2-enoyl-ACP hydro-lyase | 3-Hydroxyoctodecanoyl-ACP <-> H2O + trans-Octodec-2-enoyl-ACP | cytosol_0 | 4.2.1.0 | Photobacterium_phosphoreum_MAG_03__testmultiplegenomes.RAST.CDS.1193 | -
isopentadecanoyl-lipoteichoic acid synthesis (n=24), linked, N-acetylglucosamine substituted | 24 UDP-N-acetylglucosamine + Isopentadecanoyllipoteichoic acid (n=24), linked, unsubstituted <-> 24 UDP + Isopentadecanoyllipoteichoic acid (n=24), linked, N-acetyl-D-glucosamine | cytosol_0 | 2.7.8.- | Photobacterium_phosphoreum_MAG_03__testmultiplegenomes.RAST.CDS.3256 or Photobacterium_phosphoreum_MAG_03__testmultiplegenomes.RAST.CDS.2325 | -
rxn04132 | H2O + 5-Hydroxyisourate -> CO2 + H+ + (R)-Allantoin | cytosol_0 | - | unknown gene | -
nitric oxide, NAD(P)H2:oxygen oxidoreductase | NADH + 2 O2 + 2 NO -> NAD + H+ + 2 Nitrate | cytosol_0 | 1.14.12.17 | Photobacterium_phosphoreum_MAG_03__testmultiplegenomes.RAST.CDS.2268 | -
anteisopentadecanoyl-Diacylglycerol kinase | ATP + 1,2-Dianteisopentadecanoyl-sn-glycerol <-> ADP + 1,2-dianteisopentadecanoyl-sn-glycerol 3-phosphate | cytosol_0 | 2.7.1.107 | Photobacterium_phosphoreum_MAG_03__testmultiplegenomes.RAST.CDS.1107 | -
anteisopentadecanoyl-phosphatidate cytidylyltransferase | CTP + 1,2-dianteisopentadecanoyl-sn-glycerol 3-phosphate -> PPi + H+ + CDP-1,2-dianteisopentadecanoylglycerol | cytosol_0 | 2.7.7.41 | Photobacterium_phosphoreum_MAG_03__testmultiplegenomes.RAST.CDS.1187 | -
9-methyl-3-hydroxy-decanoyl-ACP hydro-lyase | 9-methyl-3-hydroxy-decanoyl-ACP <-> H2O + 9-methyl-trans-dec-2-enoyl-ACP | cytosol_0 | 4.2.1.0 | Photobacterium_phosphoreum_MAG_03__testmultiplegenomes.RAST.CDS.825 | -
Lysophospholipase L2 (2-acylglycerophosphoethanolamine, n-C14:1) | H2O + 2-Acyl-sn-glycero-3-phosphoethanolamine tetradec-7-enoyl -> H+ + Glycerophosphoethanolamine + tetradecenoate | cytosol_0 | 3.1.1.5 | Photobacterium_phosphoreum_MAG_03__testmultiplegenomes.RAST.CDS.955 or Photobacterium_phosphoreum_MAG_03__testmultiplegenomes.RAST.CDS.1669 or Photobacterium_phosphoreum_MAG_03__testmultiplegenomes.RAST.CDS.653 | -
FACOAL140(ISO) | ATP + CoA + fa1 -> PPi + AMP + fa1coa | cytosol_0 | 6.2.1.3 | Photobacterium_phosphoreum_MAG_03__testmultiplegenomes.RAST.CDS.3943 or Photobacterium_phosphoreum_MAG_03__testmultiplegenomes.RAST.CDS.912 or Photobacterium_phosphoreum_MAG_03__testmultiplegenomes.RAST.CDS.3439 | -
isotetradecanoyl-lipoteichoic acid synthesis (n=24), linked, glucose substituted | 24 UDP-glucose + Isotetradecanoyllipoteichoic acid (n=24), linked, unsubstituted <-> 24 UDP + Isotetradecanoyllipoteichoic acid (n=24), linked, glucose substituted | cytosol_0 | 2.4.1.52 | Photobacterium_phosphoreum_MAG_03__testmultiplegenomes.RAST.CDS.4181 or Photobacterium_phosphoreum_MAG_03__testmultiplegenomes.RAST.CDS.177 or Photobacterium_phosphoreum_MAG_03__testmultiplegenomes.RAST.CDS.4869 or Photobacterium_phosphoreum_MAG_03__testmultiplegenomes.RAST.CDS.4874 | -
nitric oxide, NADPH2:oxygen oxidoreductase | NADPH + 2 O2 + 2 NO -> NADP + H+ + 2 Nitrate | cytosol_0 | 1.14.12.17 | Photobacterium_phosphoreum_MAG_03__testmultiplegenomes.RAST.CDS.2268 | -
PPTT | Isopentenyldiphosphate + pendp -> PPi + H+ + all-trans-Hexaprenyl diphosphate | cytosol_0 | 2.5.1.-, 2.5.1.33 | Photobacterium_phosphoreum_MAG_03__testmultiplegenomes.RAST.CDS.3972 | -
trans-hexaprenyltranstransferase | Isopentenyldiphosphate + all-trans-Hexaprenyl diphosphate -> PPi + H+ + all-trans-Heptaprenyl diphosphate | cytosol_0 | 2.5.1.-, 2.5.1.30 | Photobacterium_phosphoreum_MAG_03__testmultiplegenomes.RAST.CDS.3972 | -
FACOAL170(ISO) | ATP + CoA + fa11 -> PPi + AMP + fa11coa | cytosol_0 | 6.2.1.3 | Photobacterium_phosphoreum_MAG_03__testmultiplegenomes.RAST.CDS.3439 or Photobacterium_phosphoreum_MAG_03__testmultiplegenomes.RAST.CDS.3943 or Photobacterium_phosphoreum_MAG_03__testmultiplegenomes.RAST.CDS.912 | -
4-methyl-3-hydroxy-hexanoyl-ACP hydro-lyase | 4-methyl-3-hydroxy-hexanoyl-ACP <-> H2O + 4-methyl-trans-hex-2-enoyl-ACP | cytosol_0 | 4.2.1.0 | Photobacterium_phosphoreum_MAG_03__testmultiplegenomes.RAST.CDS.1193 or Photobacterium_phosphoreum_MAG_03__testmultiplegenomes.RAST.CDS.825 | -
isohexadecanoyl-lipoteichoic acid synthesis (n=24), linked, glucose substituted | 24 UDP-glucose + Isohexadecanoyllipoteichoic acid (n=24), linked, unsubstituted <-> 24 UDP + Isohexadecanoyllipoteichoic acid (n=24), linked, glucose substituted | cytosol_0 | 2.4.1.52 | Photobacterium_phosphoreum_MAG_03__testmultiplegenomes.RAST.CDS.4874 or Photobacterium_phosphoreum_MAG_03__testmultiplegenomes.RAST.CDS.4869 or Photobacterium_phosphoreum_MAG_03__testmultiplegenomes.RAST.CDS.177 or Photobacterium_phosphoreum_MAG_03__testmultiplegenomes.RAST.CDS.4181 | -
stearoyl-lipoteichoic acid synthesis (n=24), linked, N-acetylglucosamine substituted | 24 UDP-N-acetylglucosamine + Stearoyllipoteichoic acid (n=24), linked, unsubstituted <-> 24 UDP + Stearoyllipoteichoic acid (n=24), linked, N-acetyl-D-glucosamine | cytosol_0 | 2.7.8.- | Photobacterium_phosphoreum_MAG_03__testmultiplegenomes.RAST.CDS.3256 or Photobacterium_phosphoreum_MAG_03__testmultiplegenomes.RAST.CDS.2325 | -
FACOAL150(ISO) | ATP + CoA + fa3 -> PPi + AMP + fa3coa | cytosol_0 | 6.2.1.3 | Photobacterium_phosphoreum_MAG_03__testmultiplegenomes.RAST.CDS.3943 or Photobacterium_phosphoreum_MAG_03__testmultiplegenomes.RAST.CDS.912 or Photobacterium_phosphoreum_MAG_03__testmultiplegenomes.RAST.CDS.3439 | -
isohexadecanoyl-lipoteichoic acid synthesis (n=24), linked, N-acetylglucosamine substituted | 24 UDP-N-acetylglucosamine + Isohexadecanoyllipoteichoic acid (n=24), linked, unsubstituted <-> 24 UDP + Isohexadecanoyllipoteichoic acid (n=24), linked, N-acetyl-D-glucosamine | cytosol_0 | 2.7.8.- | Photobacterium_phosphoreum_MAG_03__testmultiplegenomes.RAST.CDS.2325 or Photobacterium_phosphoreum_MAG_03__testmultiplegenomes.RAST.CDS.3256 | -
Lysophospholipase L2 (2-acylglycerophosphotidate, n-C14:1) | H2O + 2-tetradec-7-enoyl-sn-glycerol 3-phosphate -> 2 H+ + Glycerol-3-phosphate + tetradecenoate | cytosol_0 | 3.1.1.5 | Photobacterium_phosphoreum_MAG_03__testmultiplegenomes.RAST.CDS.653 or Photobacterium_phosphoreum_MAG_03__testmultiplegenomes.RAST.CDS.1669 or Photobacterium_phosphoreum_MAG_03__testmultiplegenomes.RAST.CDS.955 | -
murein D,D-endopeptidase (murein4px4px4p) (periplasm) | H2O + three disacharide linked murein units (tetrapeptide crosslinked tetrapeptide (A2pm->D-ala) & tetrapeptide corsslinked tetrapeptide (A2pm->D-ala)) (middle of chain) <-> three disacharide linked murein units (tetrapeptide crosslinked tetrapeptide (A2pm->D-ala), one uncrosslinked tetrapaptide) (middle of chain) | cytosol_0 | - | Photobacterium_phosphoreum_MAG_03__testmultiplegenomes.RAST.CDS.4422 or Photobacterium_phosphoreum_MAG_03__testmultiplegenomes.RAST.CDS.3760 or Photobacterium_phosphoreum_MAG_03__testmultiplegenomes.RAST.CDS.4627 or Photobacterium_phosphoreum_MAG_03__testmultiplegenomes.RAST.CDS.2618 | -
diacylglycerol kinase (n-C12:0) | ATP + 1,2-Diacyl-sn-glycerol didodecanoyl -> ADP + 1,2-didodecanoyl-sn-glycerol 3-phosphate | cytosol_0 | 2.7.1.107 | Photobacterium_phosphoreum_MAG_03__testmultiplegenomes.RAST.CDS.1107 | -
CDP-diacylglycerol synthetase (n-C12:0) | CTP + 1,2-didodecanoyl-sn-glycerol 3-phosphate -> PPi + H+ + CDP-1,2-didodecanoylglycerol | cytosol_0 | 2.7.7.41 | Photobacterium_phosphoreum_MAG_03__testmultiplegenomes.RAST.CDS.1187 | -
nucleoside-triphosphatase (XTP) | H2O + XTP -> Phosphate + H+ + XDP | cytosol_0 | 3.6.1.-, 3.6.1.15 | Photobacterium_phosphoreum_MAG_03__testmultiplegenomes.RAST.CDS.4669 | -
Gp4G hydrolase | H2O + GppppG <-> 2 GDP | cytosol_0 | - | Photobacterium_phosphoreum_MAG_03__testmultiplegenomes.RAST.CDS.3964 | -
Undecaprenyl-diphospho-N-acetylmuramoyl-(N-acetylglucosamine)- | ATP + NH3 + Undecaprenyl-diphospho-N-acetylmuramoyl--N-acetylglucosamine-L-ala-D-glu-meso-2-6-diaminopimeloyl-D-ala-D-ala -> ADP + Phosphate + H+ + Undecaprenyl-diphospho-N-acetylmuramoyl-(N-acetylglucosamine)-L-alanyl-D-glutaminyl-meso-2,6-diaminopimeloyl-D-alanyl-D-alanine | cytosol_0 | 6.3.1.2 | Photobacterium_phosphoreum_MAG_03__testmultiplegenomes.RAST.CDS.1267 | -
rxn04133 | H2O + 5-Hydroxyisourate -> CO2 + H+ + Allantoin | cytosol_0 | - | unknown gene | -
3-hydroxyacyl-[acyl-carrier-protein] dehydratase (n-C14:1) | (R)-3-hydroxy-cis-myristol-7-eoyl-[acyl-carrier protein] <-> H2O + trans-3-cis-7-myristoleoyl-[acyl-carrier protein] | cytosol_0 | 4.2.1.61 | Photobacterium_phosphoreum_MAG_03__testmultiplegenomes.RAST.CDS.1193 or Photobacterium_phosphoreum_MAG_03__testmultiplegenomes.RAST.CDS.825 | -
stearoyl-lipoteichoic acid synthesis (n=24), linked, glucose substituted | 24 UDP-glucose + Stearoyllipoteichoic acid (n=24), linked, unsubstituted <-> 24 UDP + Stearoyllipoteichoic acid (n=24), linked, glucose substituted | cytosol_0 | 2.4.1.52 | Photobacterium_phosphoreum_MAG_03__testmultiplegenomes.RAST.CDS.4869 or Photobacterium_phosphoreum_MAG_03__testmultiplegenomes.RAST.CDS.4874 or Photobacterium_phosphoreum_MAG_03__testmultiplegenomes.RAST.CDS.4181 or Photobacterium_phosphoreum_MAG_03__testmultiplegenomes.RAST.CDS.177 | -
myristoyl-lipoteichoic acid synthesis (n=24), linked, N-acetylglucosamine substituted | 24 UDP-N-acetylglucosamine + Myristoyllipoteichoic acid (n=24), linked, unsubstituted <-> 24 UDP + Myristoyllipoteichoic acid (n=24), linked, N-acetyl-D-glucosamine | cytosol_0 | 2.7.8.- | Photobacterium_phosphoreum_MAG_03__testmultiplegenomes.RAST.CDS.3256 or Photobacterium_phosphoreum_MAG_03__testmultiplegenomes.RAST.CDS.2325 | -
Cystathionine L-homocysteine-lyase (deaminating) | H2O + Cystathionine -> NH3 + Pyruvate + Homocysteine | cytosol_0 | 4.4.1.8 | Photobacterium_phosphoreum_MAG_03__testmultiplegenomes.RAST.CDS.3842 | -
4-amino-2-methyl-5-phosphomethylpyrimidine synthetase | H2O + NAD + AIR <-> NADH + 2 Formate + 4 H+ + 4-Amino-5-phosphomethyl-2-methylpyrimidine | cytosol_0 | - | Photobacterium_phosphoreum_MAG_03__testmultiplegenomes.RAST.CDS.1212 | -
isotetradecanoyl-Diacylglycerol kinase | ATP + 1,2-Diisotetradecanoyl-sn-glycerol <-> ADP + 1,2-diisotetradecanoyl-sn-glycerol 3-phosphate | cytosol_0 | 2.7.1.107 | Photobacterium_phosphoreum_MAG_03__testmultiplegenomes.RAST.CDS.1107 | -
isotetradecanoyl-phosphatidate cytidylyltransferase | CTP + 1,2-diisotetradecanoyl-sn-glycerol 3-phosphate -> PPi + H+ + CDP-1,2-diisotetradecanoylglycerol | cytosol_0 | 2.7.7.41 | Photobacterium_phosphoreum_MAG_03__testmultiplegenomes.RAST.CDS.1187 | -
isotetradecanoyl-lipoteichoic acid synthesis (n=24), linked, N-acetylglucosamine substituted | 24 UDP-N-acetylglucosamine + Isotetradecanoyllipoteichoic acid (n=24), linked, unsubstituted <-> 24 UDP + Isotetradecanoyllipoteichoic acid (n=24), linked, N-acetyl-D-glucosamine | cytosol_0 | 2.7.8.- | Photobacterium_phosphoreum_MAG_03__testmultiplegenomes.RAST.CDS.3256 or Photobacterium_phosphoreum_MAG_03__testmultiplegenomes.RAST.CDS.2325 | -
polyphosphate kinase | ATP + PPi + H+ <-> ADP + Triphosphate | cytosol_0 | 2.7.4.1 | Photobacterium_phosphoreum_MAG_03__testmultiplegenomes.RAST.CDS.2207 | -
Triphosphate phosphohydrolase | H2O + Triphosphate -> Phosphate + PPi + 2 H+ | cytosol_0 | 3.6.1.1, 3.6.1.25 | Photobacterium_phosphoreum_MAG_03__testmultiplegenomes.RAST.CDS.3923 | -
adenylate kinase (Inorganic triphosphate) | AMP + Triphosphate <-> ADP + PPi | cytosol_0 | - | Photobacterium_phosphoreum_MAG_03__testmultiplegenomes.RAST.CDS.3391 | -
rxn42230_c0 | 2 ATP + Reduced-Flavoproteins + 2 Cbi(II) <-> 3 H+ + 2 Triphosphate + 2 Adenosyl cobinamide + Oxidized-Flavoproteins | cytosol_0 | 2.5.1.17 | (Photobacterium_phosphoreum_MAG_03__testmultiplegenomes.RAST.CDS.684 or Photobacterium_phosphoreum_MAG_03__testmultiplegenomes.RAST.CDS.1886) or Photobacterium_phosphoreum_MAG_03__testmultiplegenomes.RAST.CDS.2086 | -
Nucleoside triphosphate pyrophosphorylase (dttp) | H2O + TTP -> PPi + 2 H+ + dTMP | cytosol_0 | 3.6.1.- | Photobacterium_phosphoreum_MAG_03__testmultiplegenomes.RAST.CDS.1620 | -
diacylglycerol kinase (n-C14:0) | ATP + 1,2-Diacyl-sn-glycerol ditetradecanoyl -> ADP + 1,2-ditetradecanoyl-sn-glycerol 3-phosphate | cytosol_0 | 2.7.1.107 | Photobacterium_phosphoreum_MAG_03__testmultiplegenomes.RAST.CDS.1107 | -
(S)-2-Aceto-2-hydroxybutanoate pyruvate-lyase (carboxylating) | 2-Oxobutyrate + 2-Hydroxyethyl-ThPP <-> TPP + 2-Aceto-2-hydroxybutanoate | cytosol_0 | 2.2.1.6 | (Photobacterium_phosphoreum_MAG_03__testmultiplegenomes.RAST.CDS.3941 or Photobacterium_phosphoreum_MAG_03__testmultiplegenomes.RAST.CDS.1912) and (Photobacterium_phosphoreum_MAG_03__testmultiplegenomes.RAST.CDS.3942 or Photobacterium_phosphoreum_MAG_03__testmultiplegenomes.RAST.CDS.1913) | -
4-(phosphonooxy)threonine:NAD oxidoreductase | NAD + 4-(Phosphonooxy)-threonine -> NADH + CO2 + 3-Amino-2-oxopropyl phosphate | cytosol_0 | 1.1.1.262 | Photobacterium_phosphoreum_MAG_03__testmultiplegenomes.RAST.CDS.3961 | -
diacylglycerol kinase (n-C16:1) | ATP + 1,2-Diacyl-sn-glycerol dihexadec-9-enoyl -> ADP + 1,2-dihexadec-9-enoyl-sn-glycerol 3-phosphate | cytosol_0 | 2.7.1.107 | Photobacterium_phosphoreum_MAG_03__testmultiplegenomes.RAST.CDS.1107 | -
CDP-diacylglycerol synthetase (n-C16:1) | CTP + 1,2-dihexadec-9-enoyl-sn-glycerol 3-phosphate -> PPi + H+ + CDP-1,2-dihexadec-9-enoylglycerol | cytosol_0 | 2.7.7.41 | Photobacterium_phosphoreum_MAG_03__testmultiplegenomes.RAST.CDS.1187 | -
RXN-13329 | NH3 + Glyoxalate -> H2O + Iminoglycine | cytosol_0 | - | unknown gene | -
enterobactin Fe(III) binding (spontaneous) | Enterobactin + fe3 -> Fe-enterochlin | extracellular_0 | - | unknown gene | -
LPS heptose kinase I (LPS core synthesis) | ATP + heptosyl-heptosyl-kdo2-lipidA -> phospho-heptosyl-heptosyl-kdo2-lipidA + 4 H+ + ADP | cytosol_0 | - | unknown gene | -
heptosyltransferase III (LPS core synthesis) | ADP-L-glycero-D-manno-heptose + phospho-heptosyl-heptosyl-kdo2-lipidA -> ADP + heptosyl-phospho-heptosyl-heptosyl-kdo2-lipidA | cytosol_0 | - | unknown gene | -
LPS heptose kinase II (LPS core synthesis) | heptosyl-phospho-heptosyl-heptosyl-kdo2-lipidA + ATP -> phospho-heptosyl-phospho-heptosyl-heptosyl-kdo2-lipidA + ADP + H+ | cytosol_0 | - | unknown gene | -
3-deoxy-D-manno-octulosonic acid transferase III (LPS core biosynthesis) | phospho-heptosyl-phospho-heptosyl-heptosyl-kdo2-lipidA + CMP-KDO -> kdo-phospho-heptosyl-phospho-heptosyl-heptosyl-kdo2-lipidA + H+ + CMP | cytosol_0 | - | unknown gene | -
rhamnosyltransferase I (LPS core biosynthesis) | kdo-phospho-heptosyl-phospho-heptosyl-heptosyl-kdo2-lipidA + dTDP-rhamnose + 4 H+ -> dTDP + inner core oligosaccharide lipid A | cytosol_0 | - | unknown gene | -
glucosyltransferase I (LPS core synthesis) | inner core oligosaccharide lipid A + UDP-glucose -> UDP + 4 H+ + glucosyl-inner core oligosaccharide lipid A | cytosol_0 | - | unknown gene | -
galactosyltransferase I (LPS core synthesis) | UDP-glucose + glucosyl-inner core oligosaccharide lipid A -> galactosyl-glucosyl-inner core oligosaccharide lipid A + UDP | cytosol_0 | - | unknown gene | -
glucosyltransferase II (LPS core synthesis) | galactosyl-glucosyl-inner core oligosaccharide lipid A + UDP-glucose -> UDP + glucosyl-galactosyl-glucosyl-inner core oligosaccharide lipid A | cytosol_0 | - | unknown gene | -
glucosyltransferase III (LPS core synthesis) | glucosyl-galactosyl-glucosyl-inner core oligosaccharide lipid A + UDP-glucose -> glucosyl-glucosyl-galactosyl-glucosyl-inner core oligosaccharide lipid A + UDP | cytosol_0 | - | unknown gene | -
heptosyltransferase IV (LPS core synthesis) | ADP-L-glycero-D-manno-heptose + glucosyl-glucosyl-galactosyl-glucosyl-inner core oligosaccharide lipid A -> core oligosaccharide lipid A + ADP | cytosol_0 | - | unknown gene | -
2C methyl D erythritol 2 4 cyclodiphosphate dehydratase | 2-C-methyl-D-erythritol2-4-cyclodiphosphate + H+ + NADH -> 1-Hydroxy-2-methyl-2-butenyl 4-diphosphate + NAD + H2O | cytosol_0 | - | unknown gene | -
biotin-carboxyl-carrier-protein:carbon-dioxide ligase (ADP-forming) | ATP + H2CO3 + Holo-[carboxylase] -> ADP + Phosphate + H+ + Carboxybiotin-carboxyl-carrier protein | cytosol_0 | 6.3.4.14 | (Photobacterium_phosphoreum_MAG_03__testmultiplegenomes.RAST.CDS.697 or Photobacterium_phosphoreum_MAG_03__testmultiplegenomes.RAST.CDS.966) and Photobacterium_phosphoreum_MAG_03__testmultiplegenomes.RAST.CDS.1828 and Photobacterium_phosphoreum_MAG_03__testmultiplegenomes.RAST.CDS.1827 | -
Acetyl-CoA:carbon-dioxide ligase (ADP-forming) | Acetyl-CoA + Carboxybiotin-carboxyl-carrier protein -> Malonyl-CoA + Holo-[carboxylase] | cytosol_0 | 6.4.1.2 | Photobacterium_phosphoreum_MAG_03__testmultiplegenomes.RAST.CDS.3128 and Photobacterium_phosphoreum_MAG_03__testmultiplegenomes.RAST.CDS.1198 | -
reduced riboflavin NAD plus oxidoreductase | NADH + 2 H+ + Riboflavin <-> NAD + Reduced riboflavin | cytosol_0 | 1.5.1.30, 1.5.1.41 | Photobacterium_phosphoreum_MAG_03__testmultiplegenomes.RAST.CDS.2411 | -
reduced-riboflavin:NADP+ oxidoreductase | NADP + Reduced riboflavin <-> NADPH + 2 H+ + Riboflavin | cytosol_0 | 1.5.1.30, 1.5.1.41 | Photobacterium_phosphoreum_MAG_03__testmultiplegenomes.RAST.CDS.2411 | -